# Phytohormone action > signalling peptides > NCRP (non-cysteine-rich-peptide) category > GLV/RGF/CLEL-peptide activity

Organism: Davidia involucrata
Source: MapMan bin assignment (PLAZA 5.0)

Phytohormone action > signalling peptides > NCRP (non-cysteine-rich-peptide) category > GLV/RGF/CLEL-peptide activity > RGF-precursor polypeptide (12):
- Dinv43677
- Dinv44123
- Dinv41432
- Dinv25890
- Dinv05773
- Dinv21618
- Dinv44126
- Dinv33878
- Dinv41046
- Dinv39126
- Dinv43178
- Dinv15573

Phytohormone action > signalling peptides > NCRP (non-cysteine-rich-peptide) category > GLV/RGF/CLEL-peptide activity > RGF-peptide receptor (RGFR) (5):
- Dinv20621
- Dinv25822
- Dinv38282
- Dinv41026
- Dinv41113

Identifier: 11.10.1.8
Parent bin: Phytohormone action > signalling peptides > NCRP (non-cysteine-rich-peptide) category
Child terms with annotated genes: Phytohormone action > signalling peptides > NCRP (non-cysteine-rich-peptide) category > GLV/RGF/CLEL-peptide activity > RGF-precursor polypeptide (12); Phytohormone action > signalling peptides > NCRP (non-cysteine-rich-peptide) category > GLV/RGF/CLEL-peptide activity > RGF-peptide receptor (RGFR) (5)
